Organism: Oryza punctata
Source: OpunctataCyc enzyme list, placed on PMN pathways by enzyme name (computationally predicted pathway/genome database)

Reaction steps:
1. an sn-glycerol 3-phosphate + H2O => an alcohol + sn-glycerol 3-phosphate + H+ (EC 3.1.4.46)
   enzyme: glycerophosphoryl diester phosphodiesterase, encoded by OPUNC08G10320, OPUNC01G30970, OPUNC08G17730, OPUNC08G17760, OPUNC08G17910, OPUNC08G19850, OPUNC02G05790, OPUNC02G16240, OPUNC02G20070, OPUNC11G07490, OPUNC03G23480, OPUNC03G26100, OPUNC04G02690, OPUNC04G08860, OPUNC04G13640, OPUNC07G05770, OPUNC07G19880
2. an electron-transfer quinone + sn-glycerol 3-phosphate [in] => an electron-transfer quinol + glycerone phosphate [in] (EC 1.1.5.3; location: inner membrane (sensu Gram-negative Bacteria))
   no enzyme is linked to this step in the database

Genes (17): OPUNC08G10320, OPUNC01G30970, OPUNC08G17730, OPUNC08G17760, OPUNC08G17910, OPUNC08G19850, OPUNC02G05790, OPUNC02G16240, OPUNC02G20070, OPUNC11G07490, OPUNC03G23480, OPUNC03G26100, OPUNC04G02690, OPUNC04G08860, OPUNC04G13640, OPUNC07G05770, OPUNC07G19880

This is the pathway glycerophosphodiester degradation

Identifier: PWY-6952
Pathway class: Glycerol Degradation
Linked pathways: glycerone phosphate -> glycolysis I (from glucose 6-phosphate)
Evidence in the reference record: experimental

Summary (from the reference record of this pathway):
Escherichia coli K12 possesses two systems the salvage of glycerophosphoryl diesters, the Glp system and the Ugp system.

In the Glp system, the glpQ gene encodes a periplasmic glycerophosphoryl diester phosphodiesterase (periplasmic GDP) which hydrolyzes deacylated phospholipids to an alcohol and sn-glycerol 3-phosphate. The latter is then transported into the cell by the GlpT transporter. Periplasmic GDP is specific for the glycerophospho- moiety of the substrate, while the alcohol can be any one of several alcohols. This provides the cell with the capability of channeling a wide variety of glycerophosphodiesters into the glpQT-encoded dissimilatory system.

In the Ugp system the diesters are hydrolyzed during transport at the cytoplasmic side of the inner membrane to sn-glycerol 3-phosphate and an alcohol by a cytoplasmic GDP, an enzyme encoded by the ugpQ gene. The Ugp system is induced when the cells are starved for inorganic phospate, which is generates phosphate by the system [PMID 1851953].

In Escherichia coli sn-glycerol 3-phosphate can be further metabolized to glycerone phosphate by either of two membrane-bound enzymes, depending on the growth conditions. The presumed role of this process is the salvage of glycerol and glycerol phosphates generated by the breakdown of phospholipids and triacylglycerol. Under aerobic conditions, a homodimeric aerobic glycerol-3-P dehydrogenase (encoded by the glpD gene) is produced, which can accept either oxygen or nitrate as the electron acceptor [PMID 340460]. Under anaerobic conditions, a different glycerol-3-P dehydrogenase is preferentially expressed. This tri-heteromeric protein complex, which is encoded by the glpACB operon, channels the electrons from sn-glycerol 3-phosphate to either fumarate or nitrate [PMID 3286606].
